Organism: Methylomagnum ishizawai. Proteins placed by automatic annotation (unreviewed entries).

Sub-pathway: iminoaspartate from L-aspartate (oxidase route)
Step 1 of 1: L-aspartate oxidase (EC 1.4.3.16). Genes: SAMN02949497_3594 (A0A1Y6D7B0)
  L-aspartate + O2 = iminosuccinate + H2O2 [RHEA:25876]

Sub-pathway: quinolinate from iminoaspartate
Step 1 of 1: quinolinate synthase (EC 2.5.1.72). Genes: nadA (SAMN02949497_1066, A0A1Y6D049)
  iminosuccinate + dihydroxyacetone phosphate = quinolinate + phosphate + 2 H2O + H(+) [RHEA:25888]

Sub-pathway: nicotinate D-ribonucleotide from quinolinate
Step 1 of 1: nicotinate-nucleotide diphosphorylase (carboxylating) (EC 2.4.2.19). Genes: SAMN02949497_4572 (A0A1Y6D8U6)
  nicotinate beta-D-ribonucleotide + CO2 + diphosphate = quinolinate + 5-phospho-alpha-D-ribose 1-diphosphate + 2 H(+) [RHEA:12733]

Sub-pathway: deamido-NAD(+) from nicotinate D-ribonucleotide
Step 1 of 1: nicotinate-nucleotide adenylyltransferase (EC 2.7.7.18). Genes: nadD (SAMN02949497_1350, A0A1Y6CTT9)
  nicotinate beta-D-ribonucleotide + ATP + H(+) = deamido-NAD(+) + diphosphate [RHEA:22860]

Sub-pathway: NAD(+) from deamido-NAD(+) (L-Gln route)
Step 1 of 1: NAD(+) synthase (glutamine-hydrolyzing) (EC 6.3.5.1). Genes: nadE (SAMN02949497_0976, A0A1Y6CST5)
  deamido-NAD(+) + L-glutamine + ATP + H2O = L-glutamate + AMP + diphosphate + NAD(+) + H(+) [RHEA:24384]

Pathway: NAD(+) biosynthesis (cofactor biosynthesis) in Methylomagnum ishizawai.
